EMBL GEMs Rhodohalobacter halophilus JZ3C29: Vitamins and Cofactor Biosynthesis
Organism: Rhodohalobacter halophilus JZ3C29
5 reactions and 5 genes.
The model file names no subsystems; reactions are grouped by the subsystem or pathway that their identifiers have in BiGG, VMH, KEGG or MetaCyc, so a group may be only a fragment of its pathway.

1. Acyl Carrier Protein Synthase, EC 3.6.1.-
   Coenzyme A + H2O → 2 H+ + Pantetheine 4'-phosphate + Adenosine 3',5'-bisphosphate  (cytosol)
   Genes: WP_069130507.1

2. Phosphopantothenate-cysteine ligase, EC 6.3.2.5
   D-4'-Phosphopantothenate + CTP + L-Cysteine → N-((R)-4-Phosphopantothenoyl)-L-cysteine + CDP + H+ + Phosphate  (cytosol)
   Genes: WP_069130916.1

3. Oxygen Independent coproporphyrinogen-III oxidase
   2 S-Adenosyl-L-methionine + Coproporphyrinogen III + 2 Nicotinamide adenine dinucleotide phosphate - reduced + 2 Ferredoxin (oxidized form 4:2) → 2 CO2 + 2 5'-Deoxyadenosine + 2 H+ + 2 L-Methionine + 2 Nicotinamide adenine dinucleotide phosphate + Protoporphyrinogen IX + 2 Ferredoxin (reduced form 4:2)  (cytosol)
   Genes: WP_069132348.1

4. 2C-methyl-D-erythritol 2,4 cyclodiphosphate dehydratase
   2-C-methyl-D-erythritol 2,4-cyclodiphosphate + H+ + Ferredoxin (reduced form 4:2) → 1-hydroxy-2-methyl-2-(E)-butenyl 4-diphosphate + H2O + Ferredoxin (oxidized form 4:2)  (cytosol)
   Genes: WP_069131296.1

5. Protoporphyrinogen oxidase (anaerobic, FAD)
   3 Flavin adenine dinucleotide oxidized + Protoporphyrinogen IX → 3 Flavin adenine dinucleotide reduced + Protoporphyrin  (cytosol)
   Genes: WP_069132406.1